Complex: Predicted complex COX18-VNN1
Organism: Homo sapiens
Complex Portal accession: CPX-22723

Components:
1. VNN1 (Pantetheinase, UniProt O95497)
2. COX18 (Cytochrome c oxidase assembly protein COX18, mitochondrial, UniProt Q8N8Q8)

hu.MAP: huMAP3_03731.1
Evidence: machine learning method evidence used in automatic assertion (ECO:0008004)